Protein homeostasis > protein quality control > Hsp60 chaperone system > chaperone (Hsp60)
Oryza sativa Kitaake, MapMan bin assignment (PLAZA 5.0)

Identifier: 19.1.7.1
Parent bin: Protein homeostasis > protein quality control > Hsp60 chaperone system

Genes assigned to this bin (9):
OsKitaake03g423100 OsKitaake04g142900 OsKitaake05g243800 OsKitaake12g094600 OsKitaake06g008100 OsKitaake02g002700 OsKitaake03g035300 OsKitaake09g200300 OsKitaake10g123200
